A KEGG organism pathway
Organism: Aminobacter sp. MSH1 (Prokaryotes > Bacteria > Alphaproteobacteria > Aminobacter)
Genes are placed on KEGG's reference pathway by orthology. The organism may not use every step.

Genes
  xthA_1 (CO731_01126): Exodeoxyribonuclease III [K01142; EC 3.1.11.2]
  xthA_2 (CO731_01527): Exodeoxyribonuclease III [K01142; EC 3.1.11.2]
  xthA_3 (CO731_03763): Exodeoxyribonuclease III [K01142; EC 3.1.11.2]
  tag (CO731_04741): DNA-3-methyladenine glycosylase 1 [K01246; EC 3.2.2.20]
  alkA (CO731_01757): DNA-3-methyladenine glycosylase [K01247; EC 3.2.2.21]
  ligA (CO731_02800): DNA ligase [K01972; EC 6.5.1.2]
  polA (CO731_00251): DNA polymerase I [K02335; EC 2.7.7.7]
  yfhQ (CO731_04538): putative A\/G-specific adenine glycosylase YfhQ [K03575; EC 3.2.2.31]
  recJ (CO731_03684): single-stranded-DNA-specific exonuclease [K07462; EC 3.1.-.-]
  mutM (CO731_05271): Formamidopyrimidine-DNA glycosylase [K10563; EC 3.2.2.23, 4.2.99.18]
  nth (CO731_00202): Endonuclease III [K10773; EC 3.2.2.-, 4.2.99.18]
  CO731_02044: uracil-DNA glycosylase family domain protein [K21929; EC 3.2.2.27]
  CO731_04306: uracil-DNA glycosylase, family 4 [K21929; EC 3.2.2.27]
  CO731_04390: uracil-DNA glycosylase, family 4 [K21929; EC 3.2.2.27]

Name of this pathway: Base excision repair - Aminobacter sp. MSH1
KEGG pathway amih03410
Class: Genetic Information Processing > Replication and repair

Base excision repair (BER) is the predominant DNA damage repair pathway for the processing of small base lesions, derived from oxidation and alkylation damages. BER is normally defined as DNA repair initiated by lesion-specific DNA glycosylases and completed by either of the two sub-pathways: short-patch BER where only one nucleotide is replaced and long-patch BER where 2-13 nucleotides are replaced. Each sub-pathway of BER relies on the formation of protein complexes that assemble at the site of the DNA lesion and facilitate repair in a coordinated fashion. This process of complex formation appears to provide an increase in specificity and efficiency to the BER pathway, thereby facilitating the maintenance of genome integrity by preventing the accumulation of highly toxic repair intermediates.
